AGORA2 Collinsella aerofaciens ERR1022282: Pentose phosphate pathway
Organism: Collinsella aerofaciens ERR1022282
12 reactions and 12 genes.

1. Deoxyribokinase (DRBK), EC 2.7.1.15
   ATP + 2-deoxy-D-ribose => 2-deoxy-D-ribose 5-phosphate(2-) + ADP + H+  (cytosol)
   Genes: ERR1022282.contigs.RAST.CDS.1562

2. 2-Deoxy-D-ribose-5-phosphate acetaldehyde-lyase (DRPAr), EC 4.1.2.4
   2-deoxy-D-ribose 5-phosphate(2-) <=> Acetaldehyde + Glyceraldehyde 3-phosphate  (cytosol)
   Genes: ERR1022282.contigs.RAST.CDS.1950

3. 2-dehydro-3-deoxy-D-gluconate-6-phosphate (EDA_R), EC 4.1.2.14
   2-Dehydro-3-deoxy-D-gluconate 6-phosphate <=> Glyceraldehyde 3-phosphate + Pyruvate  (cytosol)
   Genes: (ERR1022282.contigs.RAST.CDS.1302 or ERR1022282.contigs.RAST.CDS.1776) and (ERR1022282.contigs.RAST.CDS.1302 or ERR1022282.contigs.RAST.CDS.1776)

4. Transaldolase (TALA), EC 2.2.1.2
   Glyceraldehyde 3-phosphate + Sedoheptulose 7-phosphate <=> D-Erythrose 4-phosphate + D-Fructose 6-phosphate  (cytosol)
   Genes: ERR1022282.contigs.RAST.CDS.755

5. Sedoheptulose 1,7-bisphosphate D-glyceraldehyde-3-phosphate-lyase (FBA3), EC 4.1.2.13
   Sedoheptulose 1,7-bisphosphate <=> Dihydroxyacetone phosphate + D-Erythrose 4-phosphate  (cytosol)
   Genes: ERR1022282.contigs.RAST.CDS.824

6. Transketolase (TKT2), EC 2.2.1.1
   D-Erythrose 4-phosphate + D-xylulose 5-phosphate(2-) <=> D-Fructose 6-phosphate + Glyceraldehyde 3-phosphate  (cytosol)
   Genes: ERR1022282.contigs.RAST.CDS.546 or ERR1022282.contigs.RAST.CDS.545

7. Transketolase (TKT1), EC 2.2.1.1
   alpha-D-Ribose 5-phosphate + D-xylulose 5-phosphate(2-) <=> Glyceraldehyde 3-phosphate + Sedoheptulose 7-phosphate  (cytosol)
   Genes: ERR1022282.contigs.RAST.CDS.546 or ERR1022282.contigs.RAST.CDS.545

8. ATPSedoheptulose 7-phosphate 1-phosphotransferase (PFK_3), EC 2.7.1.11
   ATP + Sedoheptulose 7-phosphate => ADP + H+ + Sedoheptulose 1,7-bisphosphate  (cytosol)
   Genes: ERR1022282.contigs.RAST.CDS.537

9. Ribokinase (RBK), EC 2.7.1.15
   ATP + D-ribose => ADP + H+ + alpha-D-Ribose 5-phosphate  (cytosol)
   Genes: ERR1022282.contigs.RAST.CDS.1562

10. Phosphoribosylpyrophosphate Synthetase (PRPPS), EC 2.7.6.1
   ATP + alpha-D-Ribose 5-phosphate <=> AMP + H+ + 5-Phospho-alpha-D-ribose 1-diphosphate  (cytosol)
   Genes: ERR1022282.contigs.RAST.CDS.1610

11. Ribose-5-Phosphate Isomerase (RPI), EC 5.3.1.6
   alpha-D-Ribose 5-phosphate <=> D-ribulose 5-phosphate(2-)  (cytosol)
   Genes: ERR1022282.contigs.RAST.CDS.1138

12. Ribulose 5-Phosphate 3-Epimerase (RPE), EC 5.1.3.1
   D-ribulose 5-phosphate(2-) <=> D-xylulose 5-phosphate(2-)  (cytosol)
   Genes: ERR1022282.contigs.RAST.CDS.134

Genes: ERR1022282.contigs.RAST.CDS.1562, ERR1022282.contigs.RAST.CDS.1950, ERR1022282.contigs.RAST.CDS.1302, ERR1022282.contigs.RAST.CDS.1776, ERR1022282.contigs.RAST.CDS.824, ERR1022282.contigs.RAST.CDS.537, ERR1022282.contigs.RAST.CDS.1610, ERR1022282.contigs.RAST.CDS.134, ERR1022282.contigs.RAST.CDS.1138, ERR1022282.contigs.RAST.CDS.755, ERR1022282.contigs.RAST.CDS.546, ERR1022282.contigs.RAST.CDS.545